MapMan bin: Photosynthesis > photophosphorylation > ATP synthase complex > membrane CF0 subcomplex > subunit c
Species: Brassica rapa
Database: MapMan bin assignment (PLAZA 5.0)
Identifier: 1.1.9.1.4
Parent bin: Photosynthesis > photophosphorylation > ATP synthase complex > membrane CF0 subcomplex

Genes assigned to this bin (3):
- BraSC143t45678Z
- BraSC151t45692Z
- BraSC59t46516Z
